Organism: Phytohabitans flavus. Proteins placed by automatic annotation (unreviewed entries).

Other members. Genes: lspA (Pflav_003200, A0A6F8XJC0)

Pathway: lipoprotein biosynthesis (signal peptide cleavage) (protein modification) in Phytohabitans flavus.
